Target: Lrrc39
Organism: Rattus norvegicus (translated from human by orthology)
Evidence: text mining, prediction, high-throughput screens or automatic expansion of pathway diagrams; not curated as such by hand
Identifier: D3ZXS4
Protein name: Leucine-rich repeat-containing protein 39

Text-mined or predicted regulation:
- Transcription factors without a cited paper, each regulates transcription of Lrrc39: Mitf [PAZAR, DoRothEA confidence D]